Phenylalanine metabolism in unclassified Clostridiales 2 (metagenomic species pangenome msp_1695)
Subsystem of Gut microbiome atlas model msp_1695, a genome-scale metabolic model of unclassified Clostridiales 2 (metagenomic species pangenome msp_1695). It holds 5 reactions.
The model file names no subsystems; reactions are grouped by the subsystem or pathway that their identifiers have in BiGG, VMH, KEGG or MetaCyc, so a group may be only a fragment of its pathway.

- NAD + CoA + Acetaldehyde -> NADH + Acetyl-CoA + H+ in the cytosol. acetaldehyde:NAD+ oxidoreductase (CoA-acetylating) (EC 1.2.1.10), no gene assigned.
- 2-Oxoglutarate + L-Phenylalanine <-> L-Glutamate + Phenylpyruvate in the cytosol. L-Phenylalanine:2-oxoglutarate aminotransferase (EC 2.6.1.1, 2.6.1.1, 2.6.1.9, 2.6.1.5, 2.6.1.57, 2.6.1.58, 2.6.1.9), no gene assigned.
- CoA + 3-Oxoadipyl-CoA -> Acetyl-CoA + Succinyl-CoA in the cytosol. Succinyl-CoA:acetyl-CoA C-acyltransferase (EC 2.3.1.16, 2.3.1.174), no gene assigned.
- S-Adenosyl-L-methionine + Caffeoyl-CoA -> S-Adenosyl-homocysteine + H+ + Feruloyl-CoA in the cytosol. S-Adenosyl-L-methionine:caffeoyl-CoA 3-O-methyltransferase (EC 2.1.1.104), no gene assigned.
- NADH + H+ + 3-Oxoadipyl-CoA -> NAD + (3S)-3-Hydroxyadipyl-CoA in the cytosol. (S)-3-hydroxyacyl-CoA:NAD+ oxidoreductase (EC 1.1.1.35), no gene assigned.